Glycosylphosphatidylinositol-anchor biosynthesis in Leishmania panamensis

Class: Glycolipid biosynthesis. Proteins placed by automatic annotation (unreviewed entries).

Other members. Genes: GPI12 (LPMP_090060, A0A088RIW0), LPMP_080160 (A0A088RJ48), GPI18 (LPMP_180960, A0A088RML3), LPMP_240330 (A0A088RRF9), GPI14 (LPMP_301980, A0A088RWU6), LPMP_331760 (A0A088RZ86), LPMP_351760 (A0A088S1P4), GPI8 (LPMP_180350, A0A088S6R2)
